Biotin biosynthesis in Aeromicrobium ginsengisoli

Class: Cofactor biosynthesis. Proteins placed by automatic annotation (unreviewed entries).

Sub-pathway: 7,8-diaminononanoate from 8-amino-7-oxononanoate (SAM route)
Step 1 of 1: adenosylmethionine--8-amino-7-oxononanoate transaminase (EC 2.6.1.62). Genes: bioA (ESP70_018265, A0A5M4FCS3)
  (8S)-8-amino-7-oxononanoate + S-adenosyl-L-methionine = S-adenosyl-4-methylsulfanyl-2-oxobutanoate + (7R,8S)-7,8-diammoniononanoate [RHEA:16861]

Sub-pathway: biotin from 7,8-diaminononanoate
Step 1 of 2: dethiobiotin synthase (EC 6.3.3.3). Genes: bioD (ESP70_018255, A0A5M4FDZ7)
  (7R,8S)-7,8-diammoniononanoate + CO2 + ATP = (4R,5S)-dethiobiotin + ADP + phosphate + 3 H(+) [RHEA:15805]
Step 2 of 2: biotin synthase (EC 2.8.1.6). Genes: bioB (ESP70_018270, A0A5M4FCD8)
  (4R,5S)-dethiobiotin + (sulfur carrier)-SH + 2 reduced [2Fe-2S]-[ferredoxin] + 2 S-adenosyl-L-methionine = (sulfur carrier)-H + biotin + 2 5'-deoxyadenosine + 2 L-methionine + 2 oxidized [2Fe-2S]-[ferredoxin] [RHEA:22060]
